One subsystem of Path2Models BMID000000141846, a genome-scale metabolic model of Coccidioides immitis (strain RS): 2 reactions and 2 genes.
The model assigns no subsystems; reactions are grouped by the KEGG pathway of their KEGG reaction, so a group may be only a fragment of its pathway. Arrows are two-way because the pipeline did not curate directions.

1. (N-Acetylneuraminyl)-galactosylglucosylceramide N-acetylgalactosaminyltransferase, EC 2.4.1.165, 2.4.1.92
   H(+) + UDP + beta-D-GalNAc-(1->4)-[alpha-Neu5Ac-(2->3)]-beta-D-Gal-(1->4)-beta-D-Glc-(1<->1')-Cer <=> UDP-N-acetyl-alpha-D-galactosamine + alpha-N-acetylneuraminyl-(2->3)-alpha-D-galactosyl-(1->4)-beta-D-glucosyl-(1<->1)-ceramide  (intracellular)
   Genes: CIMG_01104 or CIMG_04978

2. N-Acetyl-D-galactosaminyl-(N-acetylneuraminyl)-D-galactosyl-D- glucosylceramide N-acetylhexosaminohydrolase, EC 3.2.1.52
   H2O + beta-D-GalNAc-(1->4)-[alpha-Neu5Ac-(2->3)]-beta-D-Gal-(1->4)-beta-D-Glc-(1<->1')-Cer <=> N-acetyl-D-galactosamine + alpha-N-acetylneuraminyl-(2->3)-alpha-D-galactosyl-(1->4)-beta-D-glucosyl-(1<->1)-ceramide  (intracellular)
   Genes: CIMG_01104 or CIMG_04978

Subsystem: Glycosphingolipid biosynthesis - ganglio series